Regulon: LOC105155509 targets
Species: Sesamum indicum
Database: PlantRegMap
Method: promoter scan with the factor's binding motif, no further support

Genes with the motif in their promoter (226):
LOC105155267, LOC105155448, LOC105155536, LOC105155991, LOC105156015, LOC105156095, LOC105156173, LOC105156505, LOC105156728, LOC105156919, LOC105157086, LOC105157132, LOC105157193, LOC105157283, LOC105157328, LOC105157429, LOC105157569, LOC105157727, LOC105157728, LOC105157760, LOC105157851, LOC105158344, LOC105158383, LOC105158405, LOC105158424,
LOC105158459, LOC105158521, LOC105159006, LOC105159007, LOC105159099, LOC105159173, LOC105159327, LOC105159393, LOC105159403, LOC105159517, LOC105160031, LOC105160374, LOC105160411, LOC105160755, LOC105161123, LOC105161325, LOC105161377, LOC105161407, LOC105161576, LOC105161577, LOC105161621, LOC105161628, LOC105161685, LOC105161709, LOC105161755,
LOC105161804, LOC105161995, LOC105162053, LOC105162090, LOC105162369, LOC105162446, LOC105162488, LOC105162552, LOC105162830, LOC105162945, LOC105163117, LOC105163122, LOC105163137, LOC105163151, LOC105163155, LOC105163169, LOC105163284, LOC105163326, LOC105163335, LOC105163421, LOC105163557, LOC105163575, LOC105163752, LOC105163858, LOC105163933,
LOC105163991, LOC105164099, LOC105164604, LOC105164683, LOC105164804, LOC105164841, LOC105164941, LOC105164945, LOC105164973, LOC105165016, LOC105165061, LOC105165072, LOC105165094, LOC105165153, LOC105165190, LOC105165367, LOC105165480, LOC105165597, LOC105165654, LOC105165755, LOC105166160, LOC105166224, LOC105166263, LOC105166271, LOC105166351,
LOC105166560, LOC105166752, LOC105167135, LOC105167243, LOC105167313, LOC105167648, LOC105167704, LOC105167751, LOC105168009, LOC105168141, LOC105168433, LOC105168481, LOC105168549, LOC105168572, LOC105168670, LOC105168745, LOC105168772, LOC105168938, LOC105169028, LOC105169147, LOC105169210, LOC105169289, LOC105169337, LOC105169349, LOC105169524,
LOC105169539, LOC105169650, LOC105169707, LOC105169856, LOC105169898, LOC105170000, LOC105170408, LOC105170537, LOC105170602, LOC105170678, LOC105171284, LOC105171390, LOC105171577, LOC105171617, LOC105171749, LOC105171759, LOC105171800, LOC105171833, LOC105171928, LOC105172091, LOC105172339, LOC105172347, LOC105172372, LOC105172513, LOC105172547,
LOC105172635, LOC105172717, LOC105172773, LOC105172822, LOC105172874, LOC105173147, LOC105173188, LOC105173278, LOC105173425, LOC105173443, LOC105173500, LOC105173718, LOC105173822, LOC105174442, LOC105174534, LOC105174537, LOC105174616, LOC105174636, LOC105174643, LOC105174804, LOC105175328, LOC105175329, LOC105175442, LOC105175450, LOC105175475,
LOC105175488, LOC105175682, LOC105175783, LOC105175887, LOC105175925, LOC105175927, LOC105175988, LOC105176024, LOC105176043, LOC105176145, LOC105176282, LOC105176369, LOC105176488, LOC105176544, LOC105176557, LOC105176597, LOC105176625, LOC105176975, LOC105177017, LOC105177021, LOC105177069, LOC105177512, LOC105177663, LOC105177742, LOC105177743,
LOC105177756, LOC105177829, LOC105177842, LOC105177871, LOC105178404, LOC105178414, LOC105178468, LOC105178511, LOC105178587, LOC105178628, LOC105178849, LOC105179083, LOC105179118, LOC105179141, LOC105179225, LOC105179387, LOC105179584, LOC105179895, LOC105179899, LOC105180139, LOC105180171, TRNAE-UUC, TRNAG-GCC, TRNAG-UCC, TRNAM-CAU,
TRNAS-GCU
